Organism: Pseudonocardia bannensis. Proteins placed by automatic annotation (unreviewed entries).

Sub-pathway: L-seryl-tRNA(Sec) from L-serine and tRNA(Sec)
Step 1 of 1: serine--tRNA ligase (EC 6.1.1.11). Genes: serS (HF519_21520, A0A848DN33)
  tRNA(Ser) + L-serine + ATP = L-seryl-tRNA(Ser) + AMP + diphosphate + H(+) [RHEA:12292]
  tRNA(Sec) + L-serine + ATP = L-seryl-tRNA(Sec) + AMP + diphosphate + H(+) [RHEA:42580]

Sub-pathway: selenocysteinyl-tRNA(Sec) from L-seryl-tRNA(Sec) (bacterial route)
Step 1 of 1: L-seryl-tRNA(Sec) selenium transferase (EC 2.9.1.1). Genes: selA (HF519_22445, A0A848DNL2)
  L-seryl-tRNA(Sec) + selenophosphate + H(+) = L-selenocysteinyl-tRNA(Sec) + phosphate [RHEA:22728]

Pathway: selenocysteinyl-tRNA(Sec) biosynthesis (aminoacyl-trna biosynthesis) in Pseudonocardia bannensis.
